Regulon: Rsa1.0_00401.1_g00009.1 targets
Species: Raphanus sativus
Database: PlantRegMap
Method: promoter motif matches that lie in conserved elements or pass the FunTFBS conservation filter

Targets with a functional binding site (FunTFBS) (35):
Rsa1.0_02509.1_g00004.1, Rsa1.0_03105.1_g00002.1, Rsa1.0_01835.1_g00002.1, Rsa1.0_04004.1_g00005.1, Rsa1.0_00073.1_g00028.1, Rsa1.0_02550.1_g00012.1, Rsa1.0_03605.1_g00003.1, Rsa1.0_00064.1_g00036.1, Rsa1.0_00037.1_g00004.1, Rsa1.0_03605.1_g00002.1, Rsa1.0_04197.1_g00004.1, Rsa1.0_00949.1_g00002.1, Rsa1.0_06933.1_g00003.1, Rsa1.0_00748.1_g00002.1, Rsa1.0_00192.1_g00039.1, Rsa1.0_00593.1_g00012.1, Rsa1.0_00119.1_g00016.1, Rsa1.0_02301.1_g00004.1, Rsa1.0_00816.1_g00039.1, Rsa1.0_01530.1_g00008.1, Rsa1.0_00476.1_g00028.1, Rsa1.0_01259.1_g00001.1, Rsa1.0_00269.1_g00004.1, Rsa1.0_04153.1_g00004.1, Rsa1.0_01880.1_g00006.1,
Rsa1.0_00476.1_g00027.1, Rsa1.0_00748.1_g00001.1, Rsa1.0_05746.1_g00002.1, Rsa1.0_00249.1_g00016.1, Rsa1.0_01835.1_g00003.1, Rsa1.0_00219.1_g00006.1, Rsa1.0_02267.1_g00004.1, Rsa1.0_00798.1_g00004.1, Rsa1.0_03900.1_g00003.1, Rsa1.0_00016.1_g00099.1

Targets with a motif in a conserved element (259):
Rsa1.0_03713.1_g00004.1, Rsa1.0_00013.1_g00041.1, Rsa1.0_01541.1_g00002.1, Rsa1.0_00744.1_g00010.1, Rsa1.0_00050.1_g00003.1, Rsa1.0_00632.1_g00023.1, Rsa1.0_01285.1_g00018.1, Rsa1.0_00712.1_g00006.1, Rsa1.0_00636.1_g00019.1, Rsa1.0_00867.1_g00012.1, Rsa1.0_01504.1_g00010.1, Rsa1.0_00605.1_g00017.1, Rsa1.0_01077.1_g00013.1, Rsa1.0_00019.1_g00071.1, Rsa1.0_00727.1_g00016.1, Rsa1.0_00097.1_g00033.1, Rsa1.0_04279.1_g00003.1, Rsa1.0_03887.1_g00002.1, Rsa1.0_00227.1_g00017.1, Rsa1.0_00024.1_g00021.1, Rsa1.0_00096.1_g00014.1, Rsa1.0_05081.1_g00003.1, Rsa1.0_02477.1_g00003.1, Rsa1.0_00370.1_g00013.1, Rsa1.0_02244.1_g00002.1,
Rsa1.0_01251.1_g00011.1, Rsa1.0_02429.1_g00007.1, Rsa1.0_00976.1_g00002.1, Rsa1.0_01933.1_g00003.1, Rsa1.0_00152.1_g00021.1, Rsa1.0_00867.1_g00011.1, Rsa1.0_04357.1_g00002.1, Rsa1.0_03073.1_g00002.1, Rsa1.0_03425.1_g00002.1, Rsa1.0_01204.1_g00002.1, Rsa1.0_00412.1_g00007.1, Rsa1.0_05398.1_g00002.1, Rsa1.0_02471.1_g00004.1, Rsa1.0_01147.1_g00001.1, Rsa1.0_00033.1_g00004.1, Rsa1.0_00734.1_g00002.1, Rsa1.0_00047.1_g00018.1, Rsa1.0_02966.1_g00003.1, Rsa1.0_00705.1_g00003.1, Rsa1.0_00664.1_g00004.1, Rsa1.0_00273.1_g00004.1, Rsa1.0_01039.1_g00009.1, Rsa1.0_00387.1_g00002.1, Rsa1.0_00178.1_g00015.1, Rsa1.0_00490.1_g00003.1,
Rsa1.0_00387.1_g00030.1, Rsa1.0_01568.1_g00002.1, Rsa1.0_00525.1_g00019.1, Rsa1.0_00904.1_g00005.1, Rsa1.0_00016.1_g00035.1, Rsa1.0_02923.1_g00005.1, Rsa1.0_00087.1_g00079.1, Rsa1.0_01411.1_g00013.1, Rsa1.0_00350.1_g00012.1, Rsa1.0_00358.1_g00013.1, Rsa1.0_00725.1_g00005.1, Rsa1.0_00145.1_g00007.1, Rsa1.0_03280.1_g00007.1, Rsa1.0_00018.1_g00021.1, Rsa1.0_01110.1_g00004.1, Rsa1.0_00640.1_g00011.1, Rsa1.0_00016.1_g00117.1, Rsa1.0_00548.1_g00011.1, Rsa1.0_04588.1_g00001.1, Rsa1.0_00313.1_g00003.1, Rsa1.0_00119.1_g00056.1, Rsa1.0_00931.1_g00005.1, Rsa1.0_00034.1_g00007.1, Rsa1.0_04894.1_g00004.1, Rsa1.0_02103.1_g00009.1,
Rsa1.0_02231.1_g00009.1, Rsa1.0_00247.1_g00002.1, Rsa1.0_00082.1_g00024.1, Rsa1.0_01840.1_g00002.1, Rsa1.0_01571.1_g00004.1, Rsa1.0_02779.1_g00002.1, Rsa1.0_00058.1_g00007.1, Rsa1.0_00123.1_g00028.1, Rsa1.0_06978.1_g00003.1, Rsa1.0_01005.1_g00003.1, Rsa1.0_02923.1_g00006.1, Rsa1.0_01719.1_g00003.1, Rsa1.0_00009.1_g00032.1, Rsa1.0_00556.1_g00026.1, Rsa1.0_03561.1_g00002.1, Rsa1.0_00093.1_g00011.1, Rsa1.0_02431.1_g00005.1, Rsa1.0_00218.1_g00027.1, Rsa1.0_00415.1_g00012.1, Rsa1.0_00238.1_g00003.1, Rsa1.0_02191.1_g00001.1, Rsa1.0_02852.1_g00002.1, Rsa1.0_02269.1_g00005.1, Rsa1.0_00517.1_g00008.1, Rsa1.0_01077.1_g00012.1,
Rsa1.0_00647.1_g00007.1, Rsa1.0_03738.1_g00003.1, Rsa1.0_00037.1_g00030.1, Rsa1.0_00125.1_g00025.1, Rsa1.0_02955.1_g00005.1, Rsa1.0_00092.1_g00091.1, Rsa1.0_00171.1_g00013.1, Rsa1.0_02144.1_g00001.1, Rsa1.0_00678.1_g00020.1, Rsa1.0_00100.1_g00007.1, Rsa1.0_00161.1_g00014.1, Rsa1.0_01251.1_g00010.1, Rsa1.0_00301.1_g00004.1, Rsa1.0_00187.1_g00006.1, Rsa1.0_01357.1_g00010.1, Rsa1.0_00636.1_g00018.1, Rsa1.0_00708.1_g00002.1, Rsa1.0_03355.1_g00003.1, Rsa1.0_00457.1_g00017.1, Rsa1.0_00722.1_g00016.1, Rsa1.0_00422.1_g00015.1, Rsa1.0_00123.1_g00035.1, Rsa1.0_02064.1_g00011.1, Rsa1.0_00664.1_g00003.1, Rsa1.0_01204.1_g00008.1,
Rsa1.0_02045.1_g00004.1, Rsa1.0_02852.1_g00004.1, Rsa1.0_00527.1_g00006.1, Rsa1.0_00814.1_g00001.1, Rsa1.0_00204.1_g00013.1, Rsa1.0_00071.1_g00054.1, Rsa1.0_01719.1_g00002.1, Rsa1.0_00528.1_g00014.1, Rsa1.0_02231.1_g00010.1, Rsa1.0_00502.1_g00012.1, Rsa1.0_01194.1_g00001.1, Rsa1.0_02269.1_g00004.1, Rsa1.0_01133.1_g00001.1, Rsa1.0_00556.1_g00007.1, Rsa1.0_00065.1_g00041.1, Rsa1.0_01975.1_g00011.1, Rsa1.0_03851.1_g00002.1, Rsa1.0_03834.1_g00006.1, Rsa1.0_00228.1_g00017.1, Rsa1.0_02291.1_g00002.1, Rsa1.0_00281.1_g00015.1, Rsa1.0_02672.1_g00005.1, Rsa1.0_01541.1_g00001.1, Rsa1.0_01352.1_g00002.1, Rsa1.0_00236.1_g00010.1,
Rsa1.0_02409.1_g00009.1, Rsa1.0_00366.1_g00006.1, Rsa1.0_06019.1_g00001.1, Rsa1.0_04472.1_g00002.1, Rsa1.0_03037.1_g00005.1, Rsa1.0_00032.1_g00012.1, Rsa1.0_01046.1_g00005.1, Rsa1.0_00176.1_g00002.1, Rsa1.0_02769.1_g00006.1, Rsa1.0_02079.1_g00009.1, Rsa1.0_00111.1_g00028.1, Rsa1.0_03007.1_g00006.1, Rsa1.0_04288.1_g00005.1, Rsa1.0_00798.1_g00009.1, Rsa1.0_00848.1_g00015.1, Rsa1.0_00061.1_g00006.1, Rsa1.0_00576.1_g00020.1, Rsa1.0_01920.1_g00011.1, Rsa1.0_05428.1_g00001.1, Rsa1.0_06358.1_g00001.1, Rsa1.0_00381.1_g00018.1, Rsa1.0_00180.1_g00022.1, Rsa1.0_02195.1_g00004.1, Rsa1.0_00098.1_g00014.1, Rsa1.0_02431.1_g00006.1,
Rsa1.0_04466.1_g00002.1, Rsa1.0_00951.1_g00017.1, Rsa1.0_00015.1_g00043.1, Rsa1.0_00448.1_g00017.1, Rsa1.0_00382.1_g00010.1, Rsa1.0_02074.1_g00001.1, Rsa1.0_00023.1_g00027.1, Rsa1.0_00497.1_g00020.1, Rsa1.0_00212.1_g00010.1, Rsa1.0_00008.1_g00003.1, Rsa1.0_00056.1_g00040.1, Rsa1.0_05410.1_g00002.1, Rsa1.0_00214.1_g00019.1, Rsa1.0_01234.1_g00008.1, Rsa1.0_00313.1_g00004.1, Rsa1.0_00321.1_g00014.1, Rsa1.0_00985.1_g00006.1, Rsa1.0_02589.1_g00003.1, Rsa1.0_05603.1_g00003.1, Rsa1.0_02234.1_g00007.1, Rsa1.0_00017.1_g00040.1, Rsa1.0_05140.1_g00002.1, Rsa1.0_00712.1_g00008.1, Rsa1.0_00734.1_g00007.1, Rsa1.0_00423.1_g00006.1,
Rsa1.0_03774.1_g00005.1, Rsa1.0_00605.1_g00010.1, Rsa1.0_03964.1_g00003.1, Rsa1.0_00351.1_g00024.1, Rsa1.0_00024.1_g00022.1, Rsa1.0_01234.1_g00009.1, Rsa1.0_00360.1_g00008.1, Rsa1.0_02592.1_g00001.1, Rsa1.0_01596.1_g00006.1, Rsa1.0_06978.1_g00002.1, Rsa1.0_04163.1_g00002.1, Rsa1.0_02128.1_g00005.1, Rsa1.0_04886.1_g00002.1, Rsa1.0_02369.1_g00006.1, Rsa1.0_00354.1_g00011.1, Rsa1.0_02079.1_g00010.1, Rsa1.0_00161.1_g00015.1, Rsa1.0_00031.1_g00041.1, Rsa1.0_00517.1_g00005.1, Rsa1.0_00936.1_g00013.1, Rsa1.0_00038.1_g00024.1, Rsa1.0_01937.1_g00007.1, Rsa1.0_00087.1_g00060.1, Rsa1.0_00457.1_g00016.1, Rsa1.0_03640.1_g00003.1,
Rsa1.0_01276.1_g00001.1, Rsa1.0_00321.1_g00013.1, Rsa1.0_00029.1_g00009.1, Rsa1.0_01296.1_g00002.1, Rsa1.0_00216.1_g00020.1, Rsa1.0_01046.1_g00006.1, Rsa1.0_02840.1_g00005.1, Rsa1.0_00188.1_g00022.1, Rsa1.0_03811.1_g00005.1, Rsa1.0_01110.1_g00005.1, Rsa1.0_00131.1_g00046.1, Rsa1.0_00898.1_g00002.1, Rsa1.0_01964.1_g00002.1, Rsa1.0_02398.1_g00012.1, Rsa1.0_03375.1_g00003.1, Rsa1.0_03107.1_g00007.1, Rsa1.0_00201.1_g00019.1, Rsa1.0_01105.1_g00009.1, Rsa1.0_00715.1_g00006.1, Rsa1.0_01957.1_g00006.1, Rsa1.0_04819.1_g00001.1, Rsa1.0_00568.1_g00015.1, Rsa1.0_00640.1_g00010.1, Rsa1.0_00425.1_g00014.1, Rsa1.0_00416.1_g00011.1,
Rsa1.0_00911.1_g00010.1, Rsa1.0_05081.1_g00002.1, Rsa1.0_02291.1_g00003.1, Rsa1.0_00037.1_g00043.1, Rsa1.0_01096.1_g00002.1, Rsa1.0_02769.1_g00005.1, Rsa1.0_01022.1_g00009.1, Rsa1.0_02050.1_g00007.1, Rsa1.0_00197.1_g00022.1
